A KEGG organism pathway
Organism: Daucus carota (carrot) (Eukaryotes > Plants > Eudicots > Parsley family)
The steps and any description are KEGG's general ones. This genome's genes are matched to them by orthology.

Reactions:
  trans-2,3-Dehydroacyl-CoA => Acyl-CoA. Acyl-CoA + NADP+ <=> trans-2,3-Dehydroacyl-CoA + NADPH + H+ (R07162, EC 1.3.1.38). Catalysed by mitochondrial enoyl-[acyl-carrier protein] reductase / trans-2-enoyl-CoA reductase: 108208087, 108208867.
  trans-Hex-2-enoyl-CoA => Hexanoyl-CoA. trans-Hex-2-enoyl-CoA + NADPH + H+ <=> Hexanoyl-CoA + NADP+ (R06985, EC 1.3.1.38). Catalysed by mitochondrial enoyl-[acyl-carrier protein] reductase / trans-2-enoyl-CoA reductase: 108208087, 108208867.
  trans-Oct-2-enoyl-CoA => Octanoyl-CoA. Octanoyl-CoA + NADP+ <=> trans-Oct-2-enoyl-CoA + NADPH + H+ (R03776, EC 1.3.1.38). Catalysed by mitochondrial enoyl-[acyl-carrier protein] reductase / trans-2-enoyl-CoA reductase: 108208087, 108208867.
  trans-Dec-2-enoyl-CoA => Decanoyl-CoA. Decanoyl-CoA + NADP+ <=> trans-Dec-2-enoyl-CoA + NADPH + H+ (R04753, EC 1.3.1.38). Catalysed by mitochondrial enoyl-[acyl-carrier protein] reductase / trans-2-enoyl-CoA reductase: 108208087, 108208867.
  2-trans-Dodecenoyl-CoA => Lauroyl-CoA. Lauroyl-CoA + NADP+ <=> 2-trans-Dodecenoyl-CoA + NADPH + H+ (R03856, EC 1.3.1.38). Catalysed by mitochondrial enoyl-[acyl-carrier protein] reductase / trans-2-enoyl-CoA reductase: 108208087, 108208867.
  trans-Tetradec-2-enoyl-CoA => Tetradecanoyl-CoA. Tetradecanoyl-CoA + NADP+ <=> trans-Tetradec-2-enoyl-CoA + NADPH + H+ (R03989, EC 1.3.1.38). Catalysed by mitochondrial enoyl-[acyl-carrier protein] reductase / trans-2-enoyl-CoA reductase: 108208087, 108208867.
  trans-Hexadec-2-enoyl-CoA => Palmitoyl-CoA. Palmitoyl-CoA + NADP+ <=> trans-Hexadec-2-enoyl-CoA + NADPH + H+ (R01278, EC 1.3.1.38). Catalysed by mitochondrial enoyl-[acyl-carrier protein] reductase / trans-2-enoyl-CoA reductase: 108208087, 108208867.
  Palmitoyl-CoA => Hexadecanoic acid. Palmitoyl-CoA + H2O <=> CoA + Hexadecanoic acid (R01274, EC 3.1.2.2, 3.1.2.22). Catalysed by acyl-coenzyme A thioesterase 1/2/4: 108196071, 108209832, 108216171; palmitoyl-protein thioesterase: 108195428, 108199613, 108217797.
  Malonyl-CoA + Very-long-chain acyl-CoA => Very-long-chain 3-oxoacyl-CoA. Very-long-chain acyl-CoA + Malonyl-CoA <=> Very-long-chain 3-oxoacyl-CoA + CO2 + CoA (R10825, EC 2.3.1.199). Catalysed by 3-ketoacyl-CoA synthase: 108192253, 108193005, 108197258, 108201656, 108201657, 108201658, 108202015, 108202170, 108202963, 108202964, 108203083, 108203184, 108204224, 108204447, 108206302, 108208190, 108208193, 108209213, 108213144, 108213485, 108214616, 108216549, 108216735, 108218693, 108220414, 108221105, 108227094.
  Very-long-chain 3-oxoacyl-CoA => Very-long-chain (3R)-3-hydroxyacyl-CoA. Very-long-chain (3R)-3-hydroxyacyl-CoA + NADP+ <=> Very-long-chain 3-oxoacyl-CoA + NADPH + H+ (R10826, EC 1.1.1.330). Catalysed by 17beta-estradiol 17-dehydrogenase / very-long-chain 3-oxoacyl-CoA reductase: 108196709, 108213535, 108214861, 108227528.
  Very-long-chain (3R)-3-hydroxyacyl-CoA => Very-long-chain trans-2,3-dehydroacyl-CoA. Very-long-chain (3R)-3-hydroxyacyl-CoA <=> Very-long-chain trans-2,3-dehydroacyl-CoA + H2O (R10827, EC 4.2.1.134). Catalysed by very-long-chain (3R)-3-hydroxyacyl-CoA dehydratase: 108216565, 108217631, 108222238.
  Very-long-chain trans-2,3-dehydroacyl-CoA => Long-chain acyl-CoA. Very-long-chain acyl-CoA + NADP+ <=> Very-long-chain trans-2,3-dehydroacyl-CoA + NADPH + H+ (R10828, EC 1.3.1.93). Catalysed by very-long-chain enoyl-CoA reductase: 108210643.
  Long-chain acyl-CoA => Long-chain fatty acid. Long-chain acyl-CoA + H2O <=> Long-chain fatty acid + CoA (R09450, EC 3.1.2.2). Catalysed by acyl-coenzyme A thioesterase 1/2/4: 108196071, 108209832, 108216171.

This pathway is Fatty acid elongation - Daucus carota (carrot).
KEGG pathway dcr00062
Class: Metabolism > Lipid metabolism

Modules complete in this genome:
  Fatty acid elongation in endoplasmic reticulum (M00415)
